EMBL GEMs Celeribacter halophilus CGMCC 1 8891: Central Metabolism
Organism: Celeribacter halophilus CGMCC 1 8891
4 reactions and 7 genes.
The model file names no subsystems; reactions are grouped by the subsystem or pathway that their identifiers have in BiGG, VMH, KEGG or MetaCyc, so a group may be only a fragment of its pathway.

- FAD + Glycerol 3-phosphate → Dihydroxyacetone phosphate + FADH2 in the cytosol. Glycerol-3-phosphate dehydrogenase (FAD) (EC 1.1.99.5), encoded by glpD [WP_066598691_1].
- Myo-Inositol + NAD+ → H+ + NADH + 2-Inosose in the cytosol. Inositol 2-dehydrogenase (EC 1.1.1.18), encoded by LX82_RS14255 [WP_066598749_1] or iolG [WP_066601893_1] or LX82_RS04830 [WP_066606607_1].
- Acetoacetate + Succinyl-CoA → Acetoacetyl-CoA + Succinate in the cytosol. 3-oxoacid CoA-transferase (Succinyl-CoA: acetoacetate) (EC 2.8.3.5), encoded by LX82_RS00140 [WP_066602817_1] or LX82_RS00155 [WP_066602823_1] or (LX82_RS00140 [WP_066602817_1] and LX82_RS00155 [WP_066602823_1]).
- ATP + Phosphate + Pyruvate → AMP + H+ + Phosphoenolpyruvate + Diphosphate in the cytosol. Pyruvate,phosphate dikinase. (EC 2.7.9.1), encoded by LX82_RS01155 [WP_082715359_1].

Genes: glpD, LX82_RS14255, iolG, LX82_RS04830, LX82_RS00140, LX82_RS00155, LX82_RS01155